Tyrosine metabolism - Flavobacterium sediminilitoris
KEGG pathway fsd00350
Organism: Flavobacterium sediminilitoris (Prokaryotes > Bacteria > Bacteroidota > Flavobacterium)
Projected from a reference pathway through KEGG orthologs, so not all of it need apply to this organism.
Class: Metabolism > Amino acid metabolism

## Tyrosine degradation, tyrosine => homogentisate (module M00044, partly present)
1. L-Tyrosine <=> 3-(4-Hydroxyphenyl)pyruvate. L-Tyrosine + 2-Oxoglutarate <=> 3-(4-Hydroxyphenyl)pyruvate + L-Glutamate (R00734, EC 2.6.1.1, 2.6.1.9). Catalysed by aspartate aminotransferase: LXD69_02530, LXD69_16790; histidinol-phosphate aminotransferase: hisC (LXD69_14510).
2. 3-(4-Hydroxyphenyl)pyruvate => Homogentisate. 3-(4-Hydroxyphenyl)pyruvate + Oxygen <=> Homogentisate + CO2 (R02521, EC 1.13.11.27). Catalysed by 4-hydroxyphenylpyruvate dioxygenase: hppD (LXD69_05970).
3. Homogentisate => 4-Maleylacetoacetate. Homogentisate + Oxygen <=> 4-Maleylacetoacetate (R02519, EC 1.13.11.5). Catalysed by homogentisate 1,2-dioxygenase: LXD69_05965.
4. 4-Maleylacetoacetate => 4-Fumarylacetoacetate. Reaction R03181. No gene is listed for this step.
5. 4-Fumarylacetoacetate => Acetoacetate + Fumarate. Acetoacetate + Fumarate <=> 4-Fumarylacetoacetate + H2O (R01364, EC 3.7.1.2). Catalysed by fumarylacetoacetase: fahA (LXD69_13555).

## Further reactions
- 2,5-Dihydroxybenzoate => Maleylpyruvate. 2,5-Dihydroxybenzoate + Oxygen <=> Maleylpyruvate (R02656, EC 1.13.11.4). Catalysed by gentisate 1,2-dioxygenase: LXD69_15395.
